A KEGG organism pathway
Organism: Salinivibrio costicola (Prokaryotes > Bacteria > other Gammaproteobacteria > Salinivibrio)
The steps and any description are KEGG's general ones. This genome's genes are matched to them by orthology.

Reaction sequence 1:
1) Pantothenate => D-4'-Phosphopantothenate. ATP + Pantothenate <=> ADP + D-4'-Phosphopantothenate (R03018, EC 2.7.1.33). Catalysed by type I pantothenate kinase: HBA18_12690.
2) D-4'-Phosphopantothenate => (R)-4'-Phosphopantothenoyl-L-cysteine. CTP + D-4'-Phosphopantothenate + L-Cysteine <=> CMP + Diphosphate + (R)-4'-Phosphopantothenoyl-L-cysteine (R04231, EC 6.3.2.5). Catalysed by phosphopantothenoylcysteine decarboxylase / phosphopantothenate---cysteine ligase: coaBC (HBA18_00770).
3) (R)-4'-Phosphopantothenoyl-L-cysteine => Pantetheine 4'-phosphate. (R)-4'-Phosphopantothenoyl-L-cysteine <=> Pantetheine 4'-phosphate + CO2 (R03269, EC 4.1.1.36). Catalysed by phosphopantothenoylcysteine decarboxylase / phosphopantothenate---cysteine ligase: coaBC.
4) Pantetheine 4'-phosphate <=> Dephospho-CoA. ATP + Pantetheine 4'-phosphate <=> Diphosphate + Dephospho-CoA (R03035, EC 2.7.7.3). Catalysed by pantetheine-phosphate adenylyltransferase: coaD (HBA18_00800).
5) Dephospho-CoA => CoA. ATP + Dephospho-CoA <=> ADP + CoA (R00130, EC 2.7.1.24). Catalysed by dephospho-CoA kinase: coaE (HBA18_02325).

Reaction sequence 2:
1) L-Valine <=> 3-Methyl-2-oxobutanoic acid. L-Valine + 2-Oxoglutarate <=> 3-Methyl-2-oxobutanoic acid + L-Glutamate (R01214, EC 2.6.1.42). Catalysed by branched-chain amino acid aminotransferase: ilvE (HBA18_13295).
2) 3-Methyl-2-oxobutanoic acid => 2-Dehydropantoate. 5,10-Methylenetetrahydrofolate + 3-Methyl-2-oxobutanoic acid + H2O <=> Tetrahydrofolate + 2-Dehydropantoate (R01226, EC 2.1.2.11). Catalysed by 3-methyl-2-oxobutanoate hydroxymethyltransferase: panB (HBA18_02535).
3) 2-Dehydropantoate <=> (R)-Pantoate. (R)-Pantoate + NADP+ <=> 2-Dehydropantoate + NADPH + H+ (R02472, EC 1.1.1.169). Catalysed by 2-dehydropantoate 2-reductase: HBA18_03725.
4) New starting compound: L-Aspartate => beta-Alanine. L-Aspartate <=> beta-Alanine + CO2 (R00489, EC 4.1.1.11). Catalysed by aspartate 1-decarboxylase: panP (HBA18_06440).
5) (R)-Pantoate + beta-Alanine => Pantothenate. ATP + (R)-Pantoate + beta-Alanine <=> AMP + Diphosphate + Pantothenate (R02473, EC 6.3.2.1). Catalysed by pantoate--beta-alanine ligase: panC (HBA18_02540).

Further reactions:
Pantetheine 4'-phosphate <=> Dephospho-CoA. Dephospho-CoA + H2O <=> Pantetheine 4'-phosphate + AMP (R03036, EC 3.6.1.9). Catalysed by nucleoside triphosphate diphosphatase: mazG (HBA18_02955).
CoA + Apo-[acyl-carrier protein] => Acyl-carrier protein + Adenosine 3',5'-bisphosphate. CoA + Apo-[acyl-carrier protein] <=> Adenosine 3',5'-bisphosphate + Acyl-carrier protein (R01625, EC 2.7.8.7). Catalysed by holo-[acyl-carrier protein] synthase: HBA18_02935.
Pyruvate => (S)-2-Acetolactate. (S)-2-Acetolactate + CO2 <=> 2 Pyruvate (R00226, EC 2.2.1.6). Catalysed by acetolactate synthase I/II/III large subunit: HBA18_11760, HBA18_13285, alsS (HBA18_05835); acetolactate synthase I/III small subunit: ilvN (HBA18_11755); acetolactate synthase II small subunit: ilvM (HBA18_13290).
(S)-2-Acetolactate => (R)-2,3-Dihydroxy-3-methylbutanoate. (R)-2,3-Dihydroxy-3-methylbutanoate + NADP+ <=> (S)-2-Acetolactate + NADPH + H+ (R04439, EC 1.1.1.86). Catalysed by ketol-acid reductoisomerase: ilvC (HBA18_13140).
(R)-2,3-Dihydroxy-3-methylbutanoate => 3-Methyl-2-oxobutanoic acid. (R)-2,3-Dihydroxy-3-methylbutanoate <=> 3-Methyl-2-oxobutanoic acid + H2O (R04441, EC 4.2.1.9). Catalysed by dihydroxy-acid dehydratase: ilvD (HBA18_13300).
Pantetheine => Pantetheine 4'-phosphate. ATP + Pantetheine <=> ADP + Pantetheine 4'-phosphate (R02971, EC 2.7.1.33). Catalysed by type I pantothenate kinase: HBA18_12690.
N-((R)-Pantothenoyl)-L-cysteine => (R)-4'-Phosphopantothenoyl-L-cysteine. ATP + N-((R)-Pantothenoyl)-L-cysteine <=> ADP + (R)-4'-Phosphopantothenoyl-L-cysteine (R04391, EC 2.7.1.33). Catalysed by type I pantothenate kinase: HBA18_12690.

This pathway is Pantothenate and CoA biosynthesis - Salinivibrio costicola.
KEGG pathway scot00770
Class: Metabolism > Metabolism of cofactors and vitamins

Modules complete in this genome:
Valine/isoleucine biosynthesis, pyruvate => valine / 2-oxobutanoate => isoleucine (M00019)
Coenzyme A biosynthesis, pantothenate => CoA (M00120)
